Nitrate reduction (assimilation) in Litorilituus sediminis

Class: Nitrogen metabolism. Proteins placed by automatic annotation (unreviewed entries).

Other members. Genes: EMK97_16300 (A0A4P6PA43)
